Polypeptide chain elongation in Herminiimonas fonticola

Class: Protein biosynthesis. Proteins placed by automatic annotation (unreviewed entries).

Other members. Genes: efp (EV677_1962, A0A4R6G7X4)
